Organism: Oryza punctata
Source: OpunctataCyc enzyme list, placed on PMN pathways by enzyme name (computationally predicted pathway/genome database)

Reactions in order:
1. phosphoenolpyruvate + D-erythrose 4-phosphate + H2O => 3-deoxy-D-arabino-heptulosonate 7-phosphate + phosphate (EC 2.5.1.54)
   enzyme: 3-deoxy-7-phosphoheptulonate synthase, encoded by OPUNC08G16460, OPUNC10G17220, OPUNC03G18800, OPUNC07G21260
2. 3-deoxy-D-arabino-heptulosonate 7-phosphate => 3-dehydroquinate + phosphate (EC 4.2.3.4)
   enzyme: 3-dehydroquinate synthase, encoded by OPUNC09G16300

Genes (5): OPUNC08G16460, OPUNC10G17220, OPUNC03G18800, OPUNC07G21260, OPUNC09G16300

The pathway described above is: 3-dehydroquinate biosynthesis I

Identifier: PWY-6164
Pathway class: 3-Dehydroquinate Biosynthesis
Part of: chorismate biosynthesis I
Linked pathways: D-erythrose 4-phosphate -> pentose phosphate pathway (non-oxidative branch); 3-dehydroquinate -> chorismate biosynthesis from 3-dehydroquinate; phosphoenolpyruvate -> Glycolysis
Evidence in the reference record: experimental

Summary (from the reference record of this pathway):
Chorismate is an intermediate in the synthesis of three amino acids: L-phenylalanine, L-tyrosine and L-tryptophan. In addition it is a precursor of folic acid, ubiquinone, menaquinone, and enterochelin [PMID 4200844]. Chorismate is synthesized from 3-dehydroquinate, which can be synthesized in different pathways in different organisms. In this pathway, which describes 3-dehydroquinate biosynthesis in bacteria, it is synthesized from the common central metabolism intermediate D-erythrose 4-phosphate in two steps. The pathway describes the first part of the shikimate pathway (see chorismate biosynthesis I), and is found in prokaryotes (mostly bacteria) and several eukaryotes, including ascomycete fungi, apicomplexans, plants and algae [PMID 16963634]. In Escherichia coli, the first reaction in the pathway is catalyzed by three separate enzymes, each of which is subject to feedback inhibition by one of the three amino acids that are synthesized from chorismate - L-phenylalanine, L-tyrosine and L-tryptophan. The enzyme subject to regulation by tryptophan (encoded by aroH) cannot be inhibited more than 60 percent, ensuring that sufficient enzymatic activity is present to permit synthesis of the other four metabolites synthesized from chorismate even in the presence of all three amino acids.
